Organism: Carex littledalei. Proteins placed by automatic annotation (unreviewed entries).

Sub-pathway: (S)-allantoin from urate
Step 1 of 3: factor independent urate hydroxylase (EC 1.7.3.3). Genes: FCM35_KLT03431 (A0A833VLZ2)
  urate + O2 + H2O = 5-hydroxyisourate + H2O2 [RHEA:21368]

Pathway: urate degradation (purine metabolism) in Carex littledalei.
